A KEGG organism pathway
Organism: Filifactor alocis (Prokaryotes > Bacteria > Clostridia > Filifactor)
Genes are placed on KEGG's reference pathway by orthology. The organism may not use every step.
Only part of this genome's gene assignments is listed here.

## Reaction sequence 1 (genes listed for only part of it)
1. Malonyl-[acyl-carrier protein] => Malonyl-[acp] methyl ester. Reaction R09543.
2. Malonyl-[acp] methyl ester => 3-Ketoglutaryl-[acp] methyl ester. Malonyl-[acp] methyl ester + Malonyl-[acyl-carrier protein] <=> 3-Ketoglutaryl-[acp] methyl ester + CO2 + Acyl-carrier protein (R10115, EC 2.3.1.179). Catalysed by 3-oxoacyl-[acyl-carrier-protein] synthase II: fabF (HMPREF0389_00929).
3. 3-Ketoglutaryl-[acp] methyl ester => 3-Hydroxyglutaryl-[acp] methyl ester. 3-Ketoglutaryl-[acp] methyl ester + NADPH + H+ <=> 3-Hydroxyglutaryl-[acp] methyl ester + NADP+ (R10116, EC 1.1.1.100). Catalysed by 3-oxoacyl-[acyl-carrier protein] reductase: HMPREF0389_00904, fabG (HMPREF0389_00930), HMPREF0389_01112.
4. 3-Hydroxyglutaryl-[acp] methyl ester => Enoylglutaryl-[acp] methyl ester. 3-Hydroxyglutaryl-[acp] methyl ester <=> Enoylglutaryl-[acp] methyl ester + H2O (R10117, EC 4.2.1.59). Catalysed by 3-hydroxyacyl-[acyl-carrier-protein] dehydratase: fabZ (HMPREF0389_00928).
5. Enoylglutaryl-[acp] methyl ester => Glutaryl-[acp] methyl ester. Reaction R10118.
6. Glutaryl-[acp] methyl ester => 3-Ketopimeloyl-[acp] methyl ester. Glutaryl-[acp] methyl ester + Malonyl-[acyl-carrier protein] <=> 3-Ketopimeloyl-[acp] methyl ester + CO2 + Acyl-carrier protein (R10119, EC 2.3.1.179). Catalysed by 3-oxoacyl-[acyl-carrier-protein] synthase II: fabF.
7. 3-Ketopimeloyl-[acp] methyl ester => 3-Hydroxypimeloyl-[acp] methyl ester. 3-Ketopimeloyl-[acp] methyl ester + NADPH + H+ <=> 3-Hydroxypimeloyl-[acp] methyl ester + NADP+ (R10120, EC 1.1.1.100). Catalysed by 3-oxoacyl-[acyl-carrier protein] reductase: HMPREF0389_00904, fabG, HMPREF0389_01112.
8. 3-Hydroxypimeloyl-[acp] methyl ester => Enoylpimeloyl-[acp] methyl ester. 3-Hydroxypimeloyl-[acp] methyl ester <=> Enoylpimeloyl-[acp] methyl ester + H2O (R10121, EC 4.2.1.59). Catalysed by 3-hydroxyacyl-[acyl-carrier-protein] dehydratase: fabZ.
9. Enoylpimeloyl-[acp] methyl ester => Pimeloyl-[acyl-carrier protein] methyl ester. Reaction R10122.
10. Pimeloyl-[acyl-carrier protein] methyl ester => Pimeloyl-[acyl-carrier protein]. Reaction R09725.

## Reaction sequence 2 (genes listed for only part of it)
1. Pimeloyl-[acyl-carrier protein] => 8-Amino-7-oxononanoate. Reaction R10124.
2. New starting compound: Pimeloyl-CoA => 8-Amino-7-oxononanoate. Reaction R03210.
3. 8-Amino-7-oxononanoate => 7,8-Diaminononanoate. S-Adenosyl-L-methionine + 8-Amino-7-oxononanoate <=> S-Adenosyl-4-methylthio-2-oxobutanoate + 7,8-Diaminononanoate (R03231, EC 2.6.1.62). Catalysed by adenosylmethionine---8-amino-7-oxononanoate aminotransferase: bioA (HMPREF0389_01613).
4. 7,8-Diaminononanoate => Dethiobiotin. ATP + 7,8-Diaminononanoate + CO2 <=> ADP + Orthophosphate + Dethiobiotin (R03182, EC 6.3.3.3). Catalysed by dethiobiotin synthetase: bioD (HMPREF0389_01612).
5. Dethiobiotin => Biotin. Dethiobiotin + Sulfur donor + 2 S-Adenosyl-L-methionine + 2 e- + 2 H+ <=> Biotin + 2 L-Methionine + 2 5'-Deoxyadenosine (R01078, EC 2.8.1.6). Catalysed by biotin synthase: bioB (HMPREF0389_00860), hydE (HMPREF0389_01136).

## Further reactions
* 8-Amino-7-(carboxyamino)nonanoate => Dethiobiotin. 8-Amino-7-(carboxyamino)nonanoate + ATP <=> Dethiobiotin + ADP + Orthophosphate (R12934, EC 6.3.3.3). Catalysed by dethiobiotin synthetase: bioD.
* Biotin => Biotinyl-5'-AMP. ATP + Biotin <=> Diphosphate + Biotinyl-5'-AMP (R01074, EC 6.3.4.15). Catalysed by BirA family transcriptional regulator, biotin operon repressor / biotin---[acetyl-CoA-carboxylase] ligase: HMPREF0389_00143.
* Biotinyl-5'-AMP => Holo-[carboxylase]. Biotinyl-5'-AMP + Apo-[carboxylase] <=> AMP + Holo-[carboxylase] (R05145, EC 6.3.4.15). Catalysed by BirA family transcriptional regulator, biotin operon repressor / biotin---[acetyl-CoA-carboxylase] ligase: HMPREF0389_00143.

The pathway described above: Biotin metabolism - Filifactor alocis
KEGG pathway faa00780
Class: Metabolism > Metabolism of cofactors and vitamins

Biotin (vitamin H or vitamin B7) is the essential cofactor of biotin-dependent carboxylases, such as pyruvate carboxylase and acetyl-CoA carboxylase. Mammals cannot synthesize biotin, while in bacteria, fungi, and plants it is synthesized from pimelate thioester through different pathways. In E. coli and many organisms, pimelate thioester is derived from malonyl-ACP. The pathway starts with the methylation to malonyl-ACP methyl ester, followed by the fatty acid chain elongation cycle to form pimeloyl-ACP methyl ester, which is then demethylated to form pimeloyl-ACP. Pimeloyl-ACP is converted to biotin through the final four steps in the biotin bicyclic ring assembly, which are conserved among biotin-producing organisms. In B. subtilis, biotin is derived from pimeloyl-ACP formed by oxidative cleavage of long-chain acyl-ACPs. Some bacteria synthesize biotin from pimeloyl-CoA derived from pimelate. Biotin is covalently attached to biotin-dependent carboxylase by biotin protein ligase, also known as holocarboxylase synthase in mammals, to form an active holocarboxylase. After degradation of the biotinylated carboxylase into biocytin, it is further degraded by biotinidase to release free biotin, which is recycled in holocarboxylase synthesis. Biotin is catabolized by beta-oxidation of the valeric acid side chain or oxidation of sulfur in the heterocyclic ring.
